Organism: Panicum hallii
Source: MapMan bin assignment (PLAZA 5.0)

Genes assigned to this bin (1):
- Pahal.1G153400

MapMan bin: Chromatin organisation > post-translational histone modification > histone lysine methylation > class-I histone methyltransferase activities > PRC2 histone methylation complex > associated protein factors > chromatin-silencing modulator (ALP2)
Identifier: 12.3.3.2.1.2.5
Parent bin: Chromatin organisation > post-translational histone modification > histone lysine methylation > class-I histone methyltransferase activities > PRC2 histone methylation complex > associated protein factors
